Organism: Calamus simplicifolius
Source: MapMan bin assignment (PLAZA 5.0)

Genes assigned to this bin (4):
CALSI_Maker00018474 CALSI_Maker00038667 CALSI_Maker00011662 CALSI_Maker00011681

MapMan bin: Protein biosynthesis > ribosome biogenesis > small ribosomal subunit (SSU) > SSU proteome > component RPS23
Identifier: 17.1.3.1.24
Parent bin: Protein biosynthesis > ribosome biogenesis > small ribosomal subunit (SSU) > SSU proteome
